A KEGG organism pathway
Organism: Treponema vincentii (Prokaryotes > Bacteria > Spirochaetota > Treponema)
Genes are placed on KEGG's reference pathway by orthology. The organism may not use every step.

[Genes]
  GWP43_05735: N-acetylmuramoyl-L-alanine amidase [K01448; EC 3.5.1.28]
  GWP43_01420: Do family serine endopeptidase [K04771; EC 3.4.21.107]
  GWP43_04520: trypsin-like peptidase domain-containing protein [K04771; EC 3.4.21.107]

This pathway is Cationic antimicrobial peptide (CAMP) resistance - Treponema vincentii.
KEGG pathway trz01503
Class: Human Diseases > Drug resistance: antimicrobial
